Tetrahydrofolylpolyglutamate biosynthesis in Yamadazyma tenuis ATCC 10573

Class: Cofactor biosynthesis. Proteins placed by automatic annotation (unreviewed entries).

Member: tetrahydrofolate synthase (EC 6.3.2.17). Genes: CANTEDRAFT_97198 (G3AZX7)
  (6S)-5,6,7,8-tetrahydrofolyl-(gamma-L-Glu)(n) + L-glutamate + ATP = (6S)-5,6,7,8-tetrahydrofolyl-(gamma-L-Glu)(n+1) + ADP + phosphate + H(+) [RHEA:10580]
Member: dihydrofolate synthase (EC 6.3.2.12). Genes: CANTEDRAFT_116748 (G3BFG9)
  7,8-dihydropteroate + L-glutamate + ATP = 7,8-dihydrofolate + ADP + phosphate + H(+) [RHEA:23584]
